Organism: Rattus norvegicus (translated from human by orthology)
Evidence: text mining, prediction, high-throughput screens or automatic expansion of pathway diagrams; not curated as such by hand

Text-mined or predicted regulation:
1. Transcription factors without a cited paper, each regulates transcription of [this gene product]: A0A8I5ZJF5, A6KIC0, Hbp1, Irf9, Neurod1, Tgif2 [ReMap, DoRothEA confidence D]; A0A8I5ZMQ8 [ENCODE-proximal, PAZAR, DoRothEA confidence D]; Cebpb, Myc [ENCODE-proximal]; Ets1, Fos, Foxp1, Mitf [PAZAR, DoRothEA confidence D]; Hnf4a [ENCODE-proximal, HOCOMOCO, PAZAR, DoRothEA confidence C]

Target: Inhbe
Identifier: A0A0G2JSJ0